RNA polymerase - Eleginops maclovinus (Patagonian blennie)
KEGG pathway emac03020
Organism: Eleginops maclovinus (Patagonian blennie) (Eukaryotes > Animals > Fishes > other Teleostei)
Derived from the reference map by orthology, which does not show that the pathway is active here.
Class: Genetic Information Processing > Transcription

Genes:
  polr1a (134859812): DNA-directed RNA polymerase I subunit RPA1 [K02999; EC 2.7.7.6]
  polr1h (134874662): DNA-directed RNA polymerase I subunit RPA12 [K03000]
  polr1b (134859090): DNA-directed RNA polymerase I subunit RPA2 [K03002; EC 2.7.7.6]
  polr1f (134874423): DNA-directed RNA polymerase I subunit RPA43 [K03004]
  polr1e (134864238): DNA-directed RNA polymerase I subunit RPA49 [K03005]
  polr2a (134875705): DNA-directed RNA polymerase II subunit RPB1 [K03006; EC 2.7.7.6]
  polr2l (134862946): DNA-directed RNA polymerases I, II, and III subunit RPABC5 [K03007]
  polr2j (134882957): DNA-directed RNA polymerase II subunit RPB11 [K03008]
  polr2k (134874715): DNA-directed RNA polymerases I, II, and III subunit RPABC4 [K03009]
  polr2b (134863405): DNA-directed RNA polymerase II subunit RPB2 [K03010; EC 2.7.7.6]
  polr2c (134873999): DNA-directed RNA polymerase II subunit RPB3 [K03011]
  polr2d (134880168): DNA-directed RNA polymerase II subunit RPB4 [K03012]
  polr2eb (134869265): DNA-directed RNA polymerases I, II, and III subunit RPABC1 [K03013]
  polr2f (134878251): DNA-directed RNA polymerases I, II, and III subunit RPABC2 [K03014]
  polr2g (134859392): DNA-directed RNA polymerase II subunit RPB7 [K03015]
  polr2h (134869674): DNA-directed RNA polymerases I, II, and III subunit RPABC3 [K03016]
  polr2i (134880336): DNA-directed RNA polymerase II subunit RPB9 [K03017]
  polr3a (134871263): DNA-directed RNA polymerase III subunit RPC1 [K03018; EC 2.7.7.6]
  polr3k (134878105): DNA-directed RNA polymerase III subunit RPC11 [K03019]
  polr1d (134860205): DNA-directed RNA polymerases I and III subunit RPAC2 [K03020]
  polr3b (134873859): DNA-directed RNA polymerase III subunit RPC2 [K03021; EC 2.7.7.6]
  polr3h (134877515): DNA-directed RNA polymerase III subunit RPC8 [K03022]
  polr3c (134861403): DNA-directed RNA polymerase III subunit RPC3 [K03023]
  polr3glb (134863687): DNA-directed RNA polymerase III subunit RPC7 [K03024]
  polr3g (134874028): DNA-directed RNA polymerase III subunit RPC7 [K03024]
  polr3f (134863867): DNA-directed RNA polymerase III subunit RPC6 [K03025]
  zgc:171971 (134871247): DNA-directed RNA polymerase III subunit RPC4 [K03026]
  polr3d (134873112): DNA-directed RNA polymerase III subunit RPC4 [K03026]
  polr1c (134858308): DNA-directed RNA polymerases I and III subunit RPAC1 [K03027]
  polr3e (134871207): DNA-directed RNA polymerase III subunit RPC5 [K14721]
  polr2m (134863344): DNA-directed RNA polymerase II subunit GRINL1A [K21987]
  crcp (134872256): DNA-directed RNA polymerase III subunit RPC9 [K25304]
  polr1g (134880244): DNA-directed RNA polymerase I subunit RPA34 [K25436]
